# Protein modification > phosphorylation > bifunctional cGMP-dependent protein kinase and phosphatase (PKG)

Organism: Acer truncatum
Source: MapMan bin assignment (PLAZA 5.0)

Genes assigned to this bin (1):
- Atru.chr7.1420

Identifier: 18.4.23
Parent bin: Protein modification > phosphorylation
